Organism: Candidatus Koribacter versatilis Ellin345. Proteins placed by automatic annotation (unreviewed entries).

Member: glucuronate isomerase (EC 5.3.1.12). Genes: uxaC (Acid345_4306, Q1IIJ4)
  aldehydo-D-galacturonate = keto-D-tagaturonate [RHEA:27702]
  D-glucuronate = D-fructuronate [RHEA:13049]

Pathway: pentose and glucuronate interconversion (carbohydrate metabolism) in Candidatus Koribacter versatilis Ellin345.
